# Cysteine and methionine metabolism - Legionella oakridgensis
KEGG pathway lok00270
Organism: Legionella oakridgensis (Prokaryotes > Bacteria > other Gammaproteobacteria > Legionella)
Derived from the reference map by orthology, which does not show that the pathway is active here.
Class: Metabolism > Amino acid metabolism

Cysteine and methionine are sulfur-containing amino acids. Cysteine is synthesized from serine through different pathways in different organism groups. In bacteria and plants, cysteine is converted from serine (via acetylserine) by transfer of hydrogen sulfide. In animals, methionine-derived homocysteine is used as sulfur source and its condensation product with serine (cystathionine) is converted to cysteine. Cysteine is metabolized to pyruvate in multiple routes. Methionine is an essential amino acid, which animals cannot synthesize. In bacteria and plants, methionine is synthesized from aspartate. S-Adenosylmethionine (SAM), synthesized from methionine and ATP, is a methyl group donor in many important transfer reactions including DNA methylation for regulation of gene expression. SAM may also be used to regenerate methionine in the methionine salvage pathway.

Methionine degradation (module M00035, partly present):
1) L-Methionine => S-Adenosyl-L-methionine. Orthophosphate + Diphosphate + S-Adenosyl-L-methionine <=> ATP + L-Methionine + H2O (R00177, EC 2.5.1.6). Catalysed by S-adenosylmethionine synthetase: Loa_02298.
2) S-Adenosyl-L-methionine => S-Adenosyl-L-homocysteine. Reaction R04858. No gene is listed for this step.
3) S-Adenosyl-L-homocysteine => L-Homocysteine. S-Adenosyl-L-homocysteine + H2O <=> Adenosine + L-Homocysteine (R00192, EC 3.13.2.1). Catalysed by adenosylhomocysteinase: Loa_02297, Loa_01921.
4) L-Serine + L-Homocysteine => L-Cystathionine. Reaction R01290. No gene is listed for this step.

Further reactions:
- S-Adenosylmethioninamine => 5'-Methylthioadenosine. S-Adenosylmethioninamine + Putrescine <=> 5'-Methylthioadenosine + Spermidine (R01920, EC 2.5.1.16). Catalysed by spermidine synthase: Loa_01707.
- 5'-Methylthioadenosine => S-Methyl-5-thio-D-ribose 1-phosphate. 5'-Methylthioadenosine + Orthophosphate <=> Adenine + S-Methyl-5-thio-D-ribose 1-phosphate (R01402, EC 2.4.2.28). Catalysed by purine-nucleoside/S-methyl-5'-thioadenosine phosphorylase / adenosine deaminase: Loa_01945.
- L-Aspartate => 4-Phospho-L-aspartate. ATP + L-Aspartate <=> ADP + 4-Phospho-L-aspartate (R00480, EC 2.7.2.4). Catalysed by aspartate kinase: Loa_02165; bifunctional diaminopimelate decarboxylase / aspartate kinase: Loa_01051.
- 4-Phospho-L-aspartate => L-Aspartate 4-semialdehyde. L-Aspartate 4-semialdehyde + Orthophosphate + NADP+ <=> 4-Phospho-L-aspartate + NADPH + H+ (R02291, EC 1.2.1.11). Catalysed by aspartate-semialdehyde dehydrogenase: Loa_00899.
- L-Cystathionine <=> L-Cysteine. L-Cystathionine + H2O <=> L-Cysteine + Ammonia + 2-Oxobutanoate (R01001, EC 4.4.1.1). Catalysed by cystathionine gamma-lyase: Loa_01894.
- O-Acetyl-L-serine + Hydrogen sulfide => L-Cysteine. O-Acetyl-L-serine + Hydrogen sulfide <=> L-Cysteine + Acetate (R00897, EC 2.5.1.47). Catalysed by cysteine synthase: Loa_00120.
- (S)-2-Aminobutanoate => gamma-L-Glutamyl-L-2-aminobutyrate. ATP + L-Glutamate + (S)-2-Aminobutanoate <=> ADP + Orthophosphate + gamma-L-Glutamyl-L-2-aminobutyrate (R10993, EC 6.3.2.2). Catalysed by glutamate---cysteine ligase: Loa_02247.
- gamma-L-Glutamyl-L-2-aminobutyrate => Ophthalmate. ATP + gamma-L-Glutamyl-L-2-aminobutyrate + Glycine <=> ADP + Orthophosphate + Ophthalmate (R10994, EC 6.3.2.3). Catalysed by glutathione synthase: Loa_02246.
- L-Cysteine <=> Pyruvate. L-Cysteine + H2O <=> Hydrogen sulfide + Pyruvate + Ammonia (R00782, EC 4.4.1.1). Catalysed by cystathionine gamma-lyase: Loa_01894.
- 3-Sulfino-L-alanine => 3-Sulfinylpyruvate. 3-Sulfino-L-alanine + 2-Oxoglutarate <=> 3-Sulfinylpyruvate + L-Glutamate (R02619, EC 2.6.1.1). Catalysed by aspartate aminotransferase: Loa_02862.
- L-Cysteine <=> Mercaptopyruvate. L-Cysteine + 2-Oxoglutarate <=> Mercaptopyruvate + Glutamate (R00896, EC 2.6.1.1). Catalysed by aspartate aminotransferase: Loa_02862.
- L-Cysteate <=> 3-Sulfopyruvate. L-Cysteate + 2-Oxoglutarate <=> 3-Sulfopyruvate + L-Glutamate (R02433, EC 2.6.1.1). Catalysed by aspartate aminotransferase: Loa_02862.
- L-Cystine => Thiocysteine. L-Cystine + H2O <=> Pyruvate + Ammonia + Thiocysteine (R02408, EC 4.4.1.1). Catalysed by cystathionine gamma-lyase: Loa_01894.
- L-Serine => Dehydroalanine. L-Serine <=> Dehydroalanine + H2O (R00590, EC 4.3.1.17). Catalysed by L-serine dehydratase: Loa_01143; L-serine/L-threonine ammonia-lyase: Loa_00712.
- O-Phospho-L-serine <=> 3-Phosphonooxypyruvate. O-Phospho-L-serine + 2-Oxoglutarate <=> 3-Phosphonooxypyruvate + L-Glutamate (R04173, EC 2.6.1.52). Catalysed by phosphoserine aminotransferase: serC (Loa_01795).
- O-Phospho-L-serine => L-Cysteine. O-Phospho-L-serine + Hydrogen sulfide <=> L-Cysteine + Orthophosphate (R07274, EC 2.5.1.47). Catalysed by cysteine synthase: Loa_00120.
- (2R)-3-Sulfolactate <=> 3-Sulfopyruvate. (2R)-3-Sulfolactate + NAD+ <=> 3-Sulfopyruvate + NADH + H+ (R07136, EC 1.1.1.37). Catalysed by malate dehydrogenase: mdh (Loa_00771).

Compounds on the reference map, across all species:
S-Adenosyl-L-methionine; S-Adenosyl-L-homocysteine; Pyruvate; L-Alanine; L-Aspartate; Glutathione; Sulfate; L-Serine; L-Methionine; Sulfite; L-Cysteine; 2-Oxobutanoate; L-Homocysteine; 5'-Methylthioadenosine; 3-Phospho-D-glycerate; L-Homoserine; Hydrogen sulfide; Methanethiol; L-Aspartate 4-semialdehyde; L-Cystine; L-Cysteate; 3-Sulfino-L-alanine; D-Cysteine; Mercaptopyruvate; O-Acetyl-L-serine; O-Phospho-L-serine; O-Acetyl-L-homoserine; O-Phospho-L-homoserine; O-Succinyl-L-homoserine; S-Adenosylmethioninamine; 4-Methylthio-2-oxobutanoic acid; 1-Aminocyclopropane-1-carboxylate; L-Homocystine; Thiocysteine; Dehydroalanine; L-Cystathionine; (S)-2-Aminobutanoate; L-Methionine S-oxide; 4-Phospho-L-aspartate; 5-Methylthio-D-ribose; N-Formylmethionine; 3-Phosphonooxypyruvate; S-Inosyl-L-homocysteine; S-Ribosyl-L-homocysteine; S-Methyl-5-thio-D-ribose 1-phosphate; S-Methyl-5-thio-D-ribulose 1-phosphate; Nicotianamine; Aminoacyl-L-methionine; S-Glutathionyl-L-cysteine; 3-Sulfinylpyruvate; 3-Sulfopyruvate; 3-Mercaptolactate; S-Sulfo-L-cysteine; Ethylene; 3-(Methylthio)propanoate; Sulfur dioxide; 1-Deoxy-D-xylulose 5-phosphate; HSO3-; (S)-3-Sulfolactate; (2R)-3-Sulfolactate; 1,2-Dihydroxy-5-(methylthio)pent-1-en-3-one; 2,3-Diketo-5-methylthiopentyl-1-phosphate; 2-Hydroxy-3-keto-5-methylthiopentenyl-1-phosphate; N-Acyl-L-homoserine lactone; 5'-S-Methyl-5'-thioinosine; gamma-L-Glutamyl-L-2-aminobutyrate; Ophthalmate; S-Methyl-1-thio-D-xylulose 5-phosphate

Related pathways:
- Glycolysis / Gluconeogenesis; Alanine, aspartate and glutamate metabolism; Glycine, serine and threonine metabolism; Valine, leucine and isoleucine biosynthesis; Taurine and hypotaurine metabolism; Glutathione metabolism; Pyruvate metabolism; Propanoate metabolism; Pantothenate and CoA biosynthesis; Terpenoid backbone biosynthesis; Sulfur metabolism
